# Alanine, aspartate and glutamate metabolism - Magnetococcus marinus
KEGG pathway mgm00250
Organism: Magnetococcus marinus (Prokaryotes > Bacteria > other Pseudomonadota > Magnetococcus)
Projected from a reference pathway through KEGG orthologs, so not all of it need apply to this organism.
Class: Metabolism > Amino acid metabolism

[Reactions]
- L-Glutamate <=> Ammonia + 2-Oxoglutarate. L-Glutamate + NAD+ + H2O <=> 2-Oxoglutarate + Ammonia + NADH + H+ (R00243, EC 1.4.1.2). Catalysed by glutamate dehydrogenase: Mmc1_1456.
- L-Glutamate <=> Ammonia + 2-Oxoglutarate. L-Glutamate + NADP+ + H2O <=> 2-Oxoglutarate + Ammonia + NADPH + H+ (R00248, EC 1.4.1.13). Catalysed by glutamate synthase (NADPH) large chain: Mmc1_0706; glutamate synthase (NADPH) small chain: Mmc1_0707, Mmc1_2205.
- L-Glutamine + 2-Oxoglutarate => L-Glutamate. 2 L-Glutamate + NADP+ <=> L-Glutamine + 2-Oxoglutarate + NADPH + H+ (R00114, EC 1.4.1.13). Catalysed by glutamate synthase (NADPH) large chain: Mmc1_0706; glutamate synthase (NADPH) small chain: Mmc1_0707, Mmc1_2205.
- L-Glutamate => L-Glutamine. ATP + L-Glutamate + Ammonia <=> ADP + Orthophosphate + L-Glutamine (R00253, EC 6.3.1.2). Catalysed by glutamine synthetase: Mmc1_0988.
- L-Glutamine => Ammonia + L-Glutamate. L-Glutamine + H2O <=> L-Glutamate + Ammonia (R00256, EC 6.3.5.5). Catalysed by carbamoyl-phosphate synthase large subunit: Mmc1_3018; carbamoyl-phosphate synthase small subunit: Mmc1_3019.
- L-Glutamine => Carbamoyl phosphate. 2 ATP + L-Glutamine + HCO3- + H2O <=> 2 ADP + Orthophosphate + L-Glutamate + Carbamoyl phosphate (R00575, EC 6.3.5.5). Catalysed by carbamoyl-phosphate synthase large subunit: Mmc1_3018; carbamoyl-phosphate synthase small subunit: Mmc1_3019.
- L-Glutamine => D-Glucosamine 6-phosphate. L-Glutamine + D-Fructose 6-phosphate <=> L-Glutamate + D-Glucosamine 6-phosphate (R00768, EC 2.6.1.16). Catalysed by glutamine---fructose-6-phosphate transaminase (isomerizing): Mmc1_3455.
- L-Glutamine => 5-Phosphoribosylamine. 5-Phosphoribosylamine + Diphosphate + L-Glutamate <=> L-Glutamine + 5-Phospho-alpha-D-ribose 1-diphosphate + H2O (R01072, EC 2.4.2.14). Catalysed by amidophosphoribosyltransferase: Mmc1_0265.
- Pyruvate => L-Alanine. L-Alanine + NAD+ + H2O <=> Pyruvate + Ammonia + NADH + H+ (R00396, EC 1.4.1.1). Catalysed by alanine dehydrogenase: Mmc1_0055.
- L-Aspartate <=> Oxaloacetate. L-Aspartate + 2-Oxoglutarate <=> Oxaloacetate + L-Glutamate (R00355, EC 2.6.1.1). Catalysed by aspartate aminotransferase: Mmc1_0698.
- L-Aspartate => Oxaloacetate. L-Aspartate + H2O + Oxygen <=> Oxaloacetate + Ammonia + Hydrogen peroxide (R00357, EC 1.4.3.16). Catalysed by L-aspartate oxidase: Mmc1_1770.
- L-Aspartate <=> L-Asparagine. ATP + L-Aspartate + L-Glutamine + H2O <=> AMP + Diphosphate + L-Asparagine + L-Glutamate (R00578, EC 6.3.5.4). Catalysed by asparagine synthase (glutamine-hydrolysing): Mmc1_0216, Mmc1_0573, Mmc1_0596, Mmc1_3228.
- L-Aspartate => N6-(1,2-Dicarboxyethyl)-AMP. GTP + IMP + L-Aspartate <=> GDP + Orthophosphate + N6-(1,2-Dicarboxyethyl)-AMP (R01135, EC 6.3.4.4). Catalysed by adenylosuccinate synthase: Mmc1_1523.
- N6-(1,2-Dicarboxyethyl)-AMP => Fumarate. N6-(1,2-Dicarboxyethyl)-AMP <=> Fumarate + AMP (R01083, EC 4.3.2.2). Catalysed by adenylosuccinate lyase: Mmc1_1065.
- L-Aspartate => N-Carbamoyl-L-aspartate. Carbamoyl phosphate + L-Aspartate <=> Orthophosphate + N-Carbamoyl-L-aspartate (R01397, EC 2.1.3.2). Catalysed by aspartate carbamoyltransferase catalytic subunit: Mmc1_0103.
- L-Aspartate => N-(L-Arginino)succinate. ATP + L-Citrulline + L-Aspartate <=> AMP + Diphosphate + N-(L-Arginino)succinate (R01954, EC 6.3.4.5). Catalysed by argininosuccinate synthase: Mmc1_3742.
- N-(L-Arginino)succinate => Fumarate. N-(L-Arginino)succinate <=> Fumarate + L-Arginine (R01086, EC 4.3.2.1). Catalysed by argininosuccinate lyase: Mmc1_3741.
